# Amino acid metabolism > degradation > aromatic amino acid > aromatic amino acid decarboxylase

Organism: Chlamydomonas reinhardtii
Source: MapMan bin assignment (PLAZA 5.0)

Genes assigned to this bin (1):
- CHLRE_01g028423v5 (uncharacterized protein)

Identifier: 4.2.8.3
Parent bin: Amino acid metabolism > degradation > aromatic amino acid
